A KEGG organism pathway
Organism: Delftia acidovorans (Prokaryotes > Bacteria > Betaproteobacteria > Delftia)
Genes are placed on KEGG's reference pathway by orthology. The organism may not use every step.

Reactions:
dTDP-glucose => dTDP-4-oxo-6-deoxy-D-glucose. dTDP-glucose <=> dTDP-4-oxo-6-deoxy-D-glucose + H2O (R06513, EC 4.2.1.46). Catalysed by dTDP-glucose 4,6-dehydratase: Daci_1275.
(S)-4-Hydroxymandelate => 4-Hydroxyphenylglyoxylate. (S)-4-Hydroxymandelate + Oxygen <=> 4-Hydroxyphenylglyoxylate + Hydrogen peroxide (R06633, EC 1.1.3.46). Catalysed by 4-hydroxymandelate oxidase: Daci_4620.

The pathway described above: Biosynthesis of vancomycin group antibiotics - Delftia acidovorans
KEGG pathway dac01055
Class: Metabolism > Metabolism of terpenoids and polyketides
